# Various types of N-glycan biosynthesis - Siniperca chuatsi (mandarin fish)
KEGG pathway schu00513
Organism: Siniperca chuatsi (mandarin fish) (Eukaryotes > Animals > Fishes > other Teleostei)
Derived from the reference map by orthology, which does not show that the pathway is active here.
Class: Metabolism > Glycan biosynthesis and metabolism

[Reactions]
  (Glc)3 (GlcNAc)2 (Man)9 (PP-Dol)1 + Protein asparagine => Dolichyl diphosphate + (Glc)3 (GlcNAc)2 (Man)9 (Asn)1. Protein asparagine + G00008 <=> Dolichyl diphosphate + G00009 (R05976, EC 2.4.99.18). Catalysed by dolichyl-diphosphooligosaccharide---protein glycosyltransferase subunit 4: ost4 (122862754); dolichyl-diphosphooligosaccharide---protein glycosyltransferase: 122864804, stt3a (122888615); dolichyl-diphosphooligosaccharide---protein glycosyltransferase subunit 1 (ribophorin I): rpn1 (122865431); dolichyl-diphosphooligosaccharide---protein glycosyltransferase subunit 2 (ribophorin II): rpn2 (122888018); dolichyl-diphosphooligosaccharide---protein glycosyltransferase subunit DAD1/OST2: dad1 (122886802); dolichyl-diphosphooligosaccharide---protein glycosyltransferase subunit DDOST/WBP1: ddost (122883559); dolichyl-diphosphooligosaccharide---protein glycosyltransferase subunit MAGT1/TUSC3: tusc3 (122873576), 122880579; oligosaccharyltransferase complex subunit OSTC: ostc (122869675); transmembrane protein 258: tmem258 (122875438); dolichyl-diphosphooligosaccharide--protein glycosyltransferase subunit KCP2: krtcap2 (122882171).
  (GlcNAc)2 (Man)9 (Asn)1 => (GlcNAc)2 (Man)8 (Asn)1. H2O + G00011 <=> D-Mannose + G10694 (R06722, EC 3.2.1.209). Catalysed by endoplasmic reticulum Man9GlcNAc2 1,2-alpha-mannosidase: man1b1a (122865521), man1b1b (122875944).
  (GlcNAc)2 (Man)8 (Asn)1 => (GlcNAc)2 (Man)5 (Asn)1. G10694 + 3 H2O <=> G00012 + 3 D-Mannose (R12479, EC 3.2.1.113). Catalysed by mannosyl-oligosaccharide alpha-1,2-mannosidase: man1a1 (122862983), 122881791, man1a2 (122885273).
  (GlcNAc)2 (Man)5 (Asn)1 => (GlcNAc)3 (Man)5 (Asn)1. UDP-N-acetyl-D-glucosamine + G00012 <=> UDP + G00013 (R05983, EC 2.4.1.101). Catalysed by alpha-1,3-mannosyl-glycoprotein beta-1,2-N-acetylglucosaminyltransferase: mgat1b (122864721), mgat1a (122881724).
  (GlcNAc)3 (Man)5 (Asn)1 => (GlcNAc)3 (Man)3 (Asn)1. G00013 + 2 H2O <=> G00014 + 2 alpha-D-Mannose (R05984, EC 3.2.1.114). Catalysed by alpha-mannosidase II: man2a1 (122865858), man2a2 (122875582).
  (GlcNAc)3 (Man)3 (Asn)1 => (GlcNAc)4 (Man)3 (Asn)1. UDP-N-acetyl-D-glucosamine + G00014 <=> UDP + G00015 (R05985, EC 2.4.1.143). Catalysed by alpha-1,6-mannosyl-glycoprotein beta-1,2-N-acetylglucosaminyltransferase: si:ch73-91k6.2 (122862722), mgat2 (122863645).
  (GlcNAc)4 (Man)3 (Asn)1 => Core fucose. GDP-L-fucose + G00015 <=> GDP + Core fucose (R05988, EC 2.4.1.68). Catalysed by glycoprotein 6-alpha-L-fucosyltransferase: fut8b (122862879).
  Core fucose => (Gal)2 (GlcNAc)4 (LFuc)1 (Man)3 (Asn)1. 2 UDP-D-galactose + Core fucose <=> 2 UDP + G00017 (R05989, EC 2.4.1.38). Catalysed by beta-1,4-galactosyltransferase 1: 122866691, b4galt1l (122880508); beta-1,4-galactosyltransferase 2: b4galt2 (122886542); beta-1,4-galactosyltransferase 3: si:dkey-199f5.8 (122881746), b4galt3 (122882448).
  (GlcNAc)3 (Man)3 (Asn)1 => (GlcNAc)3 (LFuc)1 (Man)3 (Asn)1. GDP-L-fucose + G00014 <=> GDP + G10770 (R09319, EC 2.4.1.68). Catalysed by glycoprotein 6-alpha-L-fucosyltransferase: fut8b.
  (Gal)1 (GlcNAc)3 (LFuc)1 (Man)3 (Asn)1 => (Gal)1 (GlcNAc)2 (LFuc)1 (Man)3 (Asn)1. G13057 + H2O <=> N-Acetyl-D-glucosamine + G13058 (R09323, EC 3.2.1.52). Catalysed by hexosaminidase: hexd (122867901).
  UDP-N-acetyl-D-glucosamine + N-Acetyl-D-glucosaminyldiphosphodolichol <=> UDP + N,N'-Chitobiosyldiphosphodolichol (R05970, EC 2.4.1.141). Catalysed by beta-1,4-N-acetylglucosaminyltransferase: alg13 (122872876), zgc:92907 (122880088); beta-1,4-N-acetylglucosaminyltransferase: alg14 (122866607).
  GDP-D-mannose + N,N'-Chitobiosyldiphosphodolichol <=> GDP + G00003 (R05972, EC 2.4.1.142). Catalysed by beta-1,4-mannosyltransferase: alg1 (122869069).
  GDP-D-mannose + G00003 <=> GDP + G00004 (R05973, EC 2.4.1.132). Catalysed by alpha-1,3/alpha-1,6-mannosyltransferase: alg2 (122881297).
  UDP-N-acetyl-D-glucosamine + G00015 <=> UDP + G00020 (R05987, EC 2.4.1.145). Catalysed by alpha-1,3-mannosylglycoprotein beta-1,4-N-acetylglucosaminyltransferase A/B: mgat4b (122880074), mgat4a (122886096).
  G00005 + GDP-D-mannose <=> G10526 + GDP (R06127, EC 2.4.1.131). Catalysed by alpha-1,2-mannosyltransferase: alg11 (122872172), 122885140.
  G10526 + GDP-D-mannose <=> G00006 + GDP (R06128, EC 2.4.1.131). Catalysed by alpha-1,2-mannosyltransferase: alg11, 122885140.
  GDP-D-mannose + G00004 <=> GDP + G00005 (R06238, EC 2.4.1.257). Catalysed by alpha-1,3/alpha-1,6-mannosyltransferase: alg2.
  Dolichyl phosphate D-mannose + G00006 <=> Dolichyl phosphate + G10595 (R06258, EC 2.4.1.258). Catalysed by alpha-1,3-mannosyltransferase: alg3 (122886685).
  Dolichyl phosphate D-mannose + G10596 <=> Dolichyl phosphate + G10597 (R06260, EC 2.4.1.260). Catalysed by alpha-1,6-mannosyltransferase: alg12 (122870927).
  Dolichyl phosphate D-mannose + G10597 <=> Dolichyl phosphate + G00007 (R06261, EC 2.4.1.261). Catalysed by alpha-1,2-mannosyltransferase: alg9 (122888647).

[Interactions and regulation (reference wiring, genes placed by orthology)]
  man1b1a/man1b1b is linked to man1a1/man1a2/122881791 [MAN1A_C] (relation type not given).
  man1a1/man1a2/122881791 [MAN1A_C] is linked to mgat1b/mgat1a (relation type not given).
  mgat1b/mgat1a is linked to man2a1/man2a2 (relation type not given).
  man2a1/man2a2 is linked to mgat2/si:ch73-91k6.2 (relation type not given).

[Other genes on the map]
  st3gal3a (122877464): ST3 beta-galactoside alpha-2,3-sialyltransferase 3a isoform X1 [K00781; EC 2.4.3.6]
  st3gal3b (122887257): ST3 beta-galactoside alpha-2,3-sialyltransferase 3b isoform X1 [K00781; EC 2.4.3.6]
  b4galnt3b (122875499): beta-1,4-N-acetylgalactosaminyltransferase 3 [K09656; EC 2.4.1.244]
  b4galnt4a (122875030): beta-1,4-N-acetylgalactosaminyltransferase 4 [K09657; EC 2.4.1.244]
  hexb (122866130): hexosaminidase [K12373; EC 3.2.1.52]
  hexa (122875256): hexosaminidase [K12373; EC 3.2.1.52]

[Modules complete in this genome]
  N-glycosylation by oligosaccharyltransferase (M00072)
